# Zosma78g00550 targets

Organism: Zostera marina
Source: PlantRegMap
Method: promoter scan with the factor's binding motif, no further support

Genes with the motif in their promoter (219):
Zosma100g00100, Zosma104g00140, Zosma105g00390, Zosma10g00370, Zosma10g00390, Zosma10g00960, Zosma113g00610, Zosma117g00780, Zosma120g00220, Zosma121g00450, Zosma123g00480, Zosma125g00430, Zosma125g00690, Zosma125g00700, Zosma126g00160, Zosma12g00200, Zosma131g00020, Zosma133g00290, Zosma139g00320, Zosma13g00200, Zosma142g00190, Zosma146g00020, Zosma146g00030, Zosma149g00090, Zosma149g00220,
Zosma149g00230, Zosma14g00730, Zosma155g00070, Zosma155g00180, Zosma155g00460, Zosma156g00170, Zosma159g00370, Zosma159g00520, Zosma15g00150, Zosma15g01470, Zosma161g00490, Zosma161g00510, Zosma162g00050, Zosma164g00080, Zosma164g00170, Zosma166g00060, Zosma169g00400, Zosma16g00930, Zosma16g01320, Zosma170g00410, Zosma171g00370, Zosma172g00380, Zosma173g00090, Zosma174g00480, Zosma177g00030,
Zosma17g00560, Zosma181g00300, Zosma183g00310, Zosma184g00220, Zosma18g01050, Zosma18g01060, Zosma192g00040, Zosma195g00110, Zosma195g00150, Zosma19g00710, Zosma19g00720, Zosma19g00760, Zosma1g00400, Zosma1g01770, Zosma1g02300, Zosma1g02410, Zosma1g02660, Zosma1g02990, Zosma1g03060, Zosma1g03230, Zosma207g00140, Zosma20g00520, Zosma211g00090, Zosma21g00060, Zosma223g00480,
Zosma223g00510, Zosma22g00880, Zosma22g00900, Zosma230g00130, Zosma234g00190, Zosma235g00120, Zosma235g00130, Zosma23g00220, Zosma23g00420, Zosma240g00030, Zosma240g00180, Zosma241g00400, Zosma243g00090, Zosma24g00420, Zosma257g00050, Zosma2598g00010, Zosma25g00180, Zosma25g01220, Zosma265g00180, Zosma26g00750, Zosma272g00060, Zosma273g00140, Zosma27g00160, Zosma27g00360, Zosma27g00960,
Zosma294g00180, Zosma297g00050, Zosma297g00060, Zosma2g03330, Zosma305g00030, Zosma30g00100, Zosma30g00460, Zosma30g00740, Zosma314g00090, Zosma317g00130, Zosma317g00200, Zosma31g00180, Zosma31g00395, Zosma31g00840, Zosma331g00090, Zosma338g00110, Zosma345g00110, Zosma345g00180, Zosma34g00500, Zosma34g00690, Zosma34g00830, Zosma371g00070, Zosma372g00050, Zosma376g00080, Zosma378g00060,
Zosma37g01040, Zosma391g00120, Zosma39g00180, Zosma39g00250, Zosma39g00410, Zosma39g00670, Zosma39g00680, Zosma3g01310, Zosma3g01960, Zosma3g02010, Zosma40g00160, Zosma41g01320, Zosma42g00010, Zosma42g00860, Zosma42g00950, Zosma42g00980, Zosma43g00400, Zosma43g00410, Zosma43g00630, Zosma4419g00010, Zosma445g00100, Zosma446g00090, Zosma44g00840, Zosma44g01250, Zosma44g01630,
Zosma46g00650, Zosma47g00270, Zosma495g00070, Zosma49g01110, Zosma4g01440, Zosma4g01470, Zosma4g01480, Zosma50g00260, Zosma513g00040, Zosma52g00110, Zosma52g00930, Zosma53g00230, Zosma55g00230, Zosma563g00060, Zosma56g01260, Zosma584g00010, Zosma602g00020, Zosma60g00630, Zosma61g00030, Zosma65g00150, Zosma65g00160, Zosma66g00360, Zosma67g00360, Zosma6g00990, Zosma6g01030,
Zosma6g01830, Zosma6g01840, Zosma6g02000, Zosma6g02010, Zosma6g02030, Zosma6g02340, Zosma70g00560, Zosma70g00630, Zosma72g00570, Zosma74g00230, Zosma74g00370, Zosma74g00380, Zosma75g00510, Zosma75g00840, Zosma78g00260, Zosma78g00790, Zosma78g00800, Zosma79g00460, Zosma7g01350, Zosma7g01530, Zosma81g00190, Zosma82g00610, Zosma82g00730, Zosma83g00100, Zosma83g00590,
Zosma851g00020, Zosma87g00720, Zosma88g00610, Zosma89g00380, Zosma89g00400, Zosma89g00420, Zosma89g00670, Zosma89g00790, Zosma8g00140, Zosma8g01810, Zosma8g01820, Zosma95g00550, Zosma96g00540, Zosma98g00530, Zosma98g00540, Zosma99g00250, Zosma9g00390, Zosma9g01080, Zosma9g01130
